Glycine biosynthesis in Polyangium fumosum

Class: Amino-acid biosynthesis. Proteins placed by automatic annotation (unreviewed entries).

Sub-pathway: glycine from L-serine
Step 1 of 1: glycine hydroxymethyltransferase (EC 2.1.2.1). Genes: glyA (E8A74_15880, A0A4U1JE55)
  (6R)-5,10-methylene-5,6,7,8-tetrahydrofolate + glycine + H2O = (6S)-5,6,7,8-tetrahydrofolate + L-serine [RHEA:15481]
